Purine nucleoside salvage in Halodesulfovibrio spirochaetisodalis

Class: Purine metabolism. Proteins placed by automatic annotation (unreviewed entries).

Other members. Genes: SP90_09245 (A0A1B7XCC1)
